Sulfur metabolism - Acidihalobacter ferrooxydans
KEGG pathway afy00920
Organism: Acidihalobacter ferrooxydans (Prokaryotes > Bacteria > other Gammaproteobacteria > Acidihalobacter)
Projected from a reference pathway through KEGG orthologs, so not all of it need apply to this organism.
Class: Metabolism > Energy metabolism

Reactions
Sulfate <=> Adenylyl sulfate. ATP + Sulfate <=> Diphosphate + Adenylyl sulfate (R00529, EC 2.7.7.4). Catalysed by sulfate adenylyltransferase: BW247_11265.
L-Serine => O-Acetyl-L-serine. L-Serine + Acetyl-CoA <=> O-Acetyl-L-serine + CoA (R00586, EC 2.3.1.30). Catalysed by serine O-acetyltransferase: BW247_08100.
Thiosulfate => Tetrathionate. 2 Thiosulfate + Decylubiquinone <=> Tetrathionate + Decylubiquinol (R07177, EC 1.8.5.2). Catalysed by thiosulfate dehydrogenase (quinone): BW247_06840.
3'-Phosphoadenylyl sulfate => Adenylyl sulfate. 3'-Phosphoadenylyl sulfate + H2O <=> Adenylyl sulfate + Orthophosphate (R00508, EC 3.1.3.7). Catalysed by 3'(2'), 5'-bisphosphate nucleotidase: BW247_15335.
O-Succinyl-L-homoserine + Hydrogen sulfide => Succinate + L-Homocysteine. O-Succinyl-L-homoserine + Hydrogen sulfide <=> L-Homocysteine + Succinate (R01288, EC 2.5.1.-). Catalysed by O-succinylhomoserine sulfhydrylase: BW247_11275.
Hydrogen sulfide => Polysulfide. n Hydrogen sulfide + n Quinone <=> Polysulfide + n Hydroquinone (R10152, EC 1.8.5.4). Catalysed by sulfide:quinone oxidoreductase: BW247_00200, BW247_08825, BW247_10405, BW247_11145, BW247_11315.
Sulfite => Sulfate. Sulfite + Quinone + H2O <=> Sulfate + Hydroquinone (R11487, EC 1.8.5.6). Catalysed by sulfite dehydrogenase (quinone) subunit SoeA: BW247_15085; sulfite dehydrogenase (quinone) subunit SoeB: BW247_15080; sulfite dehydrogenase (quinone) subunit SoeC: BW247_15075.
Methanethiol => Hydrogen sulfide. Methanethiol + Oxygen + H2O <=> Hydrogen sulfide + Formaldehyde + Hydrogen peroxide (R01851, EC 1.8.3.4). Catalysed by methanethiol oxidase: BW247_08315.
Thiosulfate => Sulfite. Thiosulfate + Cyanide ion <=> Sulfite + Thiocyanate (R01931, EC 2.8.1.1). Catalysed by thiosulfate/3-mercaptopyruvate sulfurtransferase: BW247_09615, BW247_14785.
Sulfur => Hydrogen sulfide + Sulfite. 4 Sulfur + 4 H2O + Oxygen <=> 2 Hydrogen sulfide + 2 Sulfite (R07365, EC 1.13.11.55). Catalysed by sulfur oxygenase/reductase: BW247_11140.
L-Homoserine => O-Succinyl-L-homoserine. Succinyl-CoA + L-Homoserine <=> CoA + O-Succinyl-L-homoserine (R01777, EC 2.3.1.46). Catalysed by homoserine O-acetyltransferase/O-succinyltransferase: BW247_05985, BW247_13510.

Other genes on the map
BW247_15770: ABC transporter substrate-binding protein [K15553]
BW247_15775: ABC transporter permease [K15554]
BW247_02930: hypothetical protein [K15555; EC 7.6.2.14]
BW247_15780: mannosyltransferase [K15555; EC 7.6.2.14]
